DTDP-L-rhamnose biosynthesis in Ketogulonicigenium vulgare WSH-001

Class: Carbohydrate biosynthesis. Proteins placed by automatic annotation (unreviewed entries).

Member: dTDP-4-dehydrorhamnose 3,5-epimerase (EC 5.1.3.13). Genes: rfbC (KVU_2171, F9Y5T5)
  dTDP-4-dehydro-6-deoxy-alpha-D-glucose = dTDP-4-dehydro-beta-L-rhamnose [RHEA:16969]
Member: dTDP-4-dehydrorhamnose reductase (EC 1.1.1.133). Genes: KVU_2403 (F9Y752)
  dTDP-beta-L-rhamnose + NADP(+) = dTDP-4-dehydro-beta-L-rhamnose + NADPH + H(+) [RHEA:21796]
